L-arabinose degradation via L-ribulose in Flavobacterium crocinum

Class: Carbohydrate degradation. Proteins placed by automatic annotation (unreviewed entries).

Sub-pathway: D-xylulose 5-phosphate from L-arabinose (bacterial route)
Step 1 of 3: L-arabinose isomerase (EC 5.3.1.4). Genes: araA (HYN56_05755, A0A2S1YI72)
  beta-L-arabinopyranose = L-ribulose [RHEA:14821]
Step 2 of 3: ribulokinase (EC 2.7.1.16). Genes: HYN56_05745 (A0A2S1YI66)
  L-ribulose + ATP = L-ribulose 5-phosphate + ADP + H(+) [RHEA:22072]
